# Cell cycle organisation > mitosis and meiosis > meiotic recombination > meiotic double strand break processing > MRE11-RAD50-NBS1 (MRN) complex

Organism: Fragaria vesca
Source: MapMan bin assignment (PLAZA 5.0)

Cell cycle organisation > mitosis and meiosis > meiotic recombination > meiotic double strand break processing > MRE11-RAD50-NBS1 (MRN) complex > component MRE11 (1):
- FvH4_3g21040

Cell cycle organisation > mitosis and meiosis > meiotic recombination > meiotic double strand break processing > MRE11-RAD50-NBS1 (MRN) complex > component RAD50 (1):
FvH4_4g13300

Cell cycle organisation > mitosis and meiosis > meiotic recombination > meiotic double strand break processing > MRE11-RAD50-NBS1 (MRN) complex > component NBS1 (1):
- FvH4_5g39750

Identifier: 13.3.5.3.1
Parent bin: Cell cycle organisation > mitosis and meiosis > meiotic recombination > meiotic double strand break processing
Child terms with annotated genes: Cell cycle organisation > mitosis and meiosis > meiotic recombination > meiotic double strand break processing > MRE11-RAD50-NBS1 (MRN) complex > component MRE11 (1); Cell cycle organisation > mitosis and meiosis > meiotic recombination > meiotic double strand break processing > MRE11-RAD50-NBS1 (MRN) complex > component RAD50 (1); Cell cycle organisation > mitosis and meiosis > meiotic recombination > meiotic double strand break processing > MRE11-RAD50-NBS1 (MRN) complex > component NBS1 (1)
